UMP biosynthesis via de novo pathway in Winkia neuii

Class: Pyrimidine metabolism. Proteins placed by automatic annotation (unreviewed entries).

Sub-pathway: (S)-dihydroorotate from bicarbonate
Step 1 of 3: carbamoyl-phosphate synthase (glutamine-hydrolyzing) (EC 6.3.5.5); glutaminase (EC 3.5.1.2). Genes: carA (CYJ19_09115, A0A2I1IL73)
  hydrogencarbonate + L-glutamine + 2 ATP + H2O = carbamoyl phosphate + L-glutamate + 2 ADP + phosphate + 2 H(+) [RHEA:18633]
  L-glutamine + H2O = L-glutamate + NH4(+) [RHEA:15889]
Step 1 of 3: carbamoyl-phosphate synthase (glutamine-hydrolyzing) (EC 6.3.5.5); carbamoyl-phosphate synthase (ammonia) (EC 6.3.4.16). Genes: carB (CYJ19_09110, A0A2I1IL61)
  hydrogencarbonate + L-glutamine + 2 ATP + H2O = carbamoyl phosphate + L-glutamate + 2 ADP + phosphate + 2 H(+) [RHEA:18633]
  hydrogencarbonate + NH4(+) + 2 ATP = carbamoyl phosphate + 2 ADP + phosphate + 2 H(+) [RHEA:18029]
Step 2 of 3: aspartate carbamoyltransferase (EC 2.1.3.2). Genes: pyrB (CYJ19_09125, A0A2I1IL66)
  carbamoyl phosphate + L-aspartate = N-carbamoyl-L-aspartate + phosphate + H(+) [RHEA:20013]
Step 3 of 3: dihydroorotase (EC 3.5.2.3). Genes: pyrC (CYJ19_09120, A0A2I1IL69)
  (S)-dihydroorotate + H2O = N-carbamoyl-L-aspartate + H(+) [RHEA:24296]

Sub-pathway: orotate from (S)-dihydroorotate (quinone route)
Step 1 of 1: dihydroorotate dehydrogenase (quinone) (EC 1.3.5.2). Genes: CYJ19_08785 (A0A2I1IL09)
  (S)-dihydroorotate + a quinone = orotate + a quinol [RHEA:30187]

Sub-pathway: UMP from orotate
Step 1 of 2: orotate phosphoribosyltransferase (EC 2.4.2.10). Genes: pyrE (CYJ19_05315, A0A2I1IMA7)
  orotidine 5'-phosphate + diphosphate = orotate + 5-phospho-alpha-D-ribose 1-diphosphate [RHEA:10380]
Step 2 of 2: orotidine-5'-phosphate decarboxylase (EC 4.1.1.23). Genes: pyrF (CYJ19_09105, A0A2I1IL64)
  orotidine 5'-phosphate + H(+) = UMP + CO2 [RHEA:11596]
